A KEGG organism pathway
Organism: Paenibacillus crassostreae (Prokaryotes > Bacteria > Bacilli > Paenibacillus)
Genes are placed on KEGG's reference pathway by orthology. The organism may not use every step.
Only part of this genome's gene assignments is listed here.

## Reaction sequence 1
1) D-Glucose 1-phosphate => dTDP-glucose. dTTP + D-Glucose 1-phosphate <=> Diphosphate + dTDP-glucose (R02328, EC 2.7.7.24). Catalysed by glucose-1-phosphate thymidylyltransferase: LPB68_06790, LPB68_14515, LPB68_19290.
2) dTDP-glucose => dTDP-4-oxo-6-deoxy-D-glucose. dTDP-glucose <=> dTDP-4-oxo-6-deoxy-D-glucose + H2O (R06513, EC 4.2.1.46). Catalysed by dTDP-glucose 4,6-dehydratase: LPB68_14555.
3) dTDP-4-oxo-6-deoxy-D-glucose <=> dTDP-4-dehydro-beta-L-rhamnose (R06514, EC 5.1.3.13). Catalysed by dTDP-4-dehydrorhamnose 3,5-epimerase: LPB68_14550.
4) dTDP-4-dehydro-beta-L-rhamnose => dTDP-L-rhamnose. dTDP-L-rhamnose + NADP+ <=> dTDP-4-dehydro-beta-L-rhamnose + NADPH + H+ (R02777, EC 1.1.1.133). Catalysed by dTDP-4-dehydrorhamnose reductase: LPB68_14560.

## Further reactions
* D-Glucose 1-phosphate <=> D-Glucose 6-phosphate (R08639, EC 5.4.2.2). Catalysed by phosphoglucomutase: LPB68_14030.
* 1D-myo-Inositol 3-phosphate => myo-Inositol. 1D-myo-Inositol 3-phosphate + H2O <=> myo-Inositol + Orthophosphate (R01187, EC 3.1.3.25). Catalysed by myo-inositol-1(or 4)-monophosphatase: LPB68_15980.
* myo-Inositol => 2,4,6/3,5-Pentahydroxycyclohexanone. myo-Inositol + NAD+ <=> 2,4,6/3,5-Pentahydroxycyclohexanone + NADH + H+ (R01183, EC 1.1.1.18). Catalysed by myo-inositol 2-dehydrogenase / D-chiro-inositol 1-dehydrogenase: LPB68_13510.
* D-Glucose => D-Glucose 6-phosphate. ATP + D-Glucose <=> ADP + D-Glucose 6-phosphate (R00299, EC 2.7.1.2). Catalysed by glucokinase: LPB68_00565, LPB68_11170.

Name of this pathway: Streptomycin biosynthesis - Paenibacillus crassostreae
KEGG pathway pcx00521
Class: Metabolism > Biosynthesis of other secondary metabolites

Streptomycin is an aminocyclitol-aminoglycoside antibiotic produced by Streptomyces griseus. Streptomycin consists of aminocyclitol (streptidine), 6-deoxyhexose (streptose), and N-methyl-L-glucosamine moieties, which are formed by independent biosynthetic pathways. All of the moieties are derived from D-glucose. The streptidine moiety is synthesized via myo-inositol, which is then oxidized at C-1 and transaminated to give scyllo-inosamine. After phosphorylation, the compound is transamidinated by arginine. The same procedure is repeated at the C-3 position. The streptose moiety is made from D-glucose via a dTDP-glucose pathway. The exact biosynthetic route for the N-methyl-L-glucosamine moiety is unknown, though the biosynthetic gene cluster have been proposed.

## Modules complete in this genome
* dTDP-L-Rha biosynthesis, Glc-1P => dTDP-L-Rha (M00793)
